Sphingolipid metabolism

Organism: Xenopus tropicalis
Source: Reactome R-XTR-428157; GO: sphingolipid metabolic process (GO:0006665)

Inferred computationally, by protein orthology, from the curated human pathway; names of forms and residue numbers follow that pathway's proteins.

References, PMID: 28295942, 18216770, 18165232, 12011104

Part of: Metabolism of lipids
Sub-pathways:
- Sphingolipid catabolism
- Glycosphingolipid metabolism
- Sphingolipid de novo biosynthesis

Members (sub-pathways included) (76): A0A6I8QNF3, LOC100487812, abcc1, abcg2, acer1, acer2, acer3, aldh3a2, aldh3b1, arsd, arsg, arsh, arsi, arsj, arsk, asah2, b3galt4, b3gnt5, b4galnt1, b4galt5, b4galt6, cerk, cers1, cers2, cers3, cers4, cers5, cers6, cyb5b, degs1, degs2, enpp7, fa2h, fut1, fut2, gal3st1, glb1, glb1l, glb1l2, gm2a, hexb, kdsr, m6pr, mfsd2b, neu3, neu4, ormdl1, ormdl2, plpp1, plpp2, plpp3, samd8, sgms1, sgms2, sgpl1, sgpp1, sgpp2, smpd1, smpd3, sphk1, sphk2, spns2, sptlc1, sptlc2, sptlc3, sptssa, sptssb, st3gal2, st3gal3, st6galnac5, st6galnac6, st8sia5, sts, sumf1, sumf2, ugcg